A KEGG organism pathway
Organism: Solanum lycopersicum (tomato) (Eukaryotes > Plants > Eudicots > Nightshade family)
Genes are placed on KEGG's reference pathway by orthology. The organism may not use every step.

Reactions:
2-Oxo-3-hydroxy-4-phosphobutanoate <=> O-Phospho-4-hydroxy-L-threonine. O-Phospho-4-hydroxy-L-threonine + 2-Oxoglutarate <=> 2-Oxo-3-hydroxy-4-phosphobutanoate + L-Glutamate (R05085, EC 2.6.1.52). Catalysed by phosphoserine aminotransferase: 101254553.
Pyridoxine phosphate => Pyridoxal phosphate. Pyridoxine phosphate + Oxygen <=> Hydrogen peroxide + Pyridoxal phosphate (R00278, EC 1.4.3.5). Catalysed by pyridoxamine 5'-phosphate oxidase: 101248203; pyridoxal 5'-phosphate synthase / NAD(P)H-hydrate epimerase: 101259228, 101258934.
D-Ribose 5-phosphate + D-Glyceraldehyde 3-phosphate + L-Glutamine => Pyridoxal phosphate. D-Ribose 5-phosphate + D-Glyceraldehyde 3-phosphate + L-Glutamine <=> Pyridoxal phosphate + L-Glutamate + 3 H2O + Orthophosphate (R10089, EC 4.3.3.6). Catalysed by pyridoxal 5'-phosphate synthase pdxS subunit: 101251664, 101257782; pyridoxal 5'-phosphate synthase pdxT subunit: 101254971.
O-Phospho-4-hydroxy-L-threonine => 4-Hydroxy-L-threonine. O-Phospho-4-hydroxy-L-threonine + H2O <=> 4-Hydroxy-L-threonine + Orthophosphate (R05086, EC 4.2.3.1). Catalysed by threonine synthase: 101260521, 101244777.
Pyridoxine <=> Pyridoxal. Pyridoxine + NADP+ <=> Pyridoxal + NADPH + H+ (R01708, EC 1.1.1.65). Catalysed by pyridoxine 4-dehydrogenase: 101244752.
Pyridoxal => Pyridoxal phosphate. ATP + Pyridoxal <=> ADP + Pyridoxal phosphate (R00174, EC 2.7.1.35). Catalysed by pyridoxine kinase: 101259693.
Pyridoxal phosphate => Pyridoxal. Pyridoxal phosphate + H2O <=> Pyridoxal + Orthophosphate (R00173, EC 3.1.3.74). Catalysed by pyridoxal phosphate phosphatase PHOSPHO2: 101246036, psi14A (544179), psi14C (101259946), psi14B (543790).
Pyridoxine <=> Pyridoxal. Pyridoxine + Oxygen <=> Pyridoxal + Hydrogen peroxide (R01711, EC 1.4.3.5). Catalysed by pyridoxamine 5'-phosphate oxidase: 101248203; pyridoxal 5'-phosphate synthase / NAD(P)H-hydrate epimerase: 101259228, 101258934.
Pyridoxine => Pyridoxine phosphate. ATP + Pyridoxine <=> ADP + Pyridoxine phosphate (R01909, EC 2.7.1.35). Catalysed by pyridoxine kinase: 101259693.
Pyridoxine phosphate => Pyridoxine. Pyridoxine + Orthophosphate <=> Pyridoxine phosphate + H2O (R01911, EC 3.1.3.74). Catalysed by pyridoxal phosphate phosphatase PHOSPHO2: 101246036, psi14A, psi14C, psi14B.
Pyridoxamine phosphate => Pyridoxal phosphate. Pyridoxamine phosphate + H2O + Oxygen <=> Pyridoxal phosphate + Ammonia + Hydrogen peroxide (R00277, EC 1.4.3.5). Catalysed by pyridoxamine 5'-phosphate oxidase: 101248203; pyridoxal 5'-phosphate synthase / NAD(P)H-hydrate epimerase: 101259228, 101258934.
Pyridoxamine <=> Pyridoxal. Pyridoxamine + H2O + Oxygen <=> Pyridoxal + Ammonia + Hydrogen peroxide (R01710, EC 1.4.3.5). Catalysed by pyridoxamine 5'-phosphate oxidase: 101248203; pyridoxal 5'-phosphate synthase / NAD(P)H-hydrate epimerase: 101259228, 101258934.
Pyridoxamine => Pyridoxamine phosphate. ATP + Pyridoxamine <=> ADP + Pyridoxamine phosphate (R02493, EC 2.7.1.35). Catalysed by pyridoxine kinase: 101259693.
Pyridoxamine phosphate => Pyridoxamine. Pyridoxamine + Orthophosphate <=> Pyridoxamine phosphate + H2O (R02494, EC 3.1.3.74). Catalysed by pyridoxal phosphate phosphatase PHOSPHO2: 101246036, psi14A, psi14C, psi14B.

This pathway is Vitamin B6 metabolism - Solanum lycopersicum (tomato).
KEGG pathway sly00750
Class: Metabolism > Metabolism of cofactors and vitamins

Modules complete in this genome:
Pyridoxal phosphate biosynthesis, R5P + glyceraldehyde-3P + glutamine => pyridoxal-P (M00916)
